Pathway: RNA polymerase - Mycoplasma suis Illinois
KEGG pathway mss03020
Organism: Mycoplasma suis Illinois (Prokaryotes > Bacteria > Mycoplasmatota > Mycoplasma)
Genes are placed on KEGG's reference pathway by orthology. The organism may not use every step.
Only part of this genome's gene assignments is listed here.
Class: Genetic Information Processing > Transcription

## Genes
- rpoA (MSU_0449): DNA-directed RNA polymerase subunit alpha [K03040; EC 2.7.7.6]
- MSU_0387: DNA-directed RNA polymerase subunit delta [K03048]
- rpoC (MSU_0700): DNA-directed RNA polymerase subunit beta-beta' [K13797; EC 2.7.7.6]
